One subsystem of EMBL GEMs Massilimaliae massiliensis Marseille P2963, a genome-scale metabolic model of Massilimaliae massiliensis Marseille P2963: 3 reactions and 2 genes.
The model file names no subsystems; reactions are grouped by the subsystem or pathway that their identifiers have in BiGG, VMH, KEGG or MetaCyc, so a group may be only a fragment of its pathway.

1. R R  butanediol dehydrogenase, EC 1.1.1.4
   Nicotinamide adenine dinucleotide + R R 2 3 Butanediol ⇌ H+ + Nicotinamide adenine dinucleotide - reduced + R Acetoin  (cytosol)
   Genes: WP_077533496.1

2. Acetoin dehydrogenase, EC 1.1.1.303
   Nicotinamide adenine dinucleotide + R Acetoin → H+ + Nicotinamide adenine dinucleotide - reduced + Diacetyl  (cytosol)
   Genes: WP_077534158.1

3. HCO3 equilibration reaction, EC 4.2.1.1
   CO2 + H2O ⇌ H+ + Bicarbonate  (cytosol)
   Genes: none (spontaneous)

Subsystem: Butanoate metabolism